Coenzyme F0 biosynthesis in Streptomyces zinciresistens K42

Class: Cofactor biosynthesis. Proteins placed by automatic annotation (unreviewed entries).

Member: 5-amino-6-(D-ribitylamino)uracil--L-tyrosine 4-hydroxyphenyl transferase (EC 2.5.1.147); 7,8-didemethyl-8-hydroxy-5-deazariboflavin synthase (EC 4.3.1.32). Genes: fbiC (SZN_07452, G2G7M7)
  5-amino-6-(D-ribitylamino)uracil + L-tyrosine + S-adenosyl-L-methionine = 5-amino-5-(4-hydroxybenzyl)-6-(D-ribitylimino)-5,6-dihydrouracil + 2-iminoacetate + 5'-deoxyadenosine + L-methionine + H(+) [RHEA:55200]
  5-amino-5-(4-hydroxybenzyl)-6-(D-ribitylimino)-5,6-dihydrouracil + S-adenosyl-L-methionine = 7,8-didemethyl-8-hydroxy-5-deazariboflavin + 5'-deoxyadenosine + L-methionine + NH4(+) + H(+) [RHEA:55204]
